DNA replication in Hydrogenophaga borbori

Class: Genetic information processing. Proteins placed by automatic annotation (unreviewed entries).

Member: ribonucleoside-diphosphate reductase (EC 1.17.4.1). Genes: DY262_07300 (A0A372ELJ5), DY262_07305 (A0A372ELP1)
  a 2'-deoxyribonucleoside 5'-diphosphate + [thioredoxin]-disulfide + H2O = a ribonucleoside 5'-diphosphate + [thioredoxin]-dithiol [RHEA:23252]
